Carbohydrate metabolism > starch metabolism > granule initiation > initiation factor (PTST2)
Setaria italica, MapMan bin assignment (PLAZA 5.0)

Identifier: 3.2.1.1
Parent bin: Carbohydrate metabolism > starch metabolism > granule initiation

Genes assigned to this bin (1):
- Seita.9G136200
